One subsystem of Gut microbiome atlas model msp_1206, a genome-scale metabolic model of unclassified Clostridiales 2 (metagenomic species pangenome msp_1206): 6 reactions.
The model file names no subsystems; reactions are grouped by the subsystem or pathway that their identifiers have in BiGG, VMH, KEGG or MetaCyc, so a group may be only a fragment of its pathway.

reaction | equation | compartment | EC | gene rule | PMID
5'-deoxy-5-fluorocytidine aminohydrolase | NH3 + Doxifluridine -> H2O + H+ + 5'-Deoxy-5-fluorocytidine | cytosol | 3.5.4.5 | - | -
5-fluorouridine:phosphate alpha-D-ribosyltransferase | Ribose 1-phosphate + 5-FU <-> Phosphate + H+ + 5-Fluorouridine | cytosol | 2.4.2.3 | - | -
ATP:5-fluorouridine 5'-phosphotransferase | ATP + 5-Fluorouridine <-> ADP + 5-Fluorouridine monophosphate | cytosol | 2.7.1.48 | - | -
5-fluorouridine monophosphate:diphosphate | PRPP + 5-FU -> PPi + 5-Fluorouridine monophosphate | cytosol | 2.4.2.10 | - | -
6-thioinosine 5'-monophosphate:NAD+ oxidoreductase | H2O + NAD + 6-Thioinosine 5'-monophosphate <-> NADH + H+ + 6-Thioxanthine 5'-monophosphate | cytosol | 1.1.1.205 | - | -
6-thioxanthine 5'-monophosphate:L-glutamine amido-ligase | PPi + AMP + L-Glutamate + H+ + 6-Thioguanosine monophosphate -> H2O + ATP + L-Glutamine + 6-Thioxanthine 5'-monophosphate | cytosol | 6.3.5.2 | - | -

Subsystem: Drug metabolism - other enzymes